Organism: Psychroserpens burtonensis. Proteins placed by automatic annotation (unreviewed entries).

Sub-pathway: 5-aminolevulinate from L-glutamyl-tRNA(Glu)
Step 1 of 2: glutamyl-tRNA reductase (EC 1.2.1.70). Genes: hemA (ES692_03925, A0A5C7BAR9)
  (S)-4-amino-5-oxopentanoate + tRNA(Glu) + NADP(+) = L-glutamyl-tRNA(Glu) + NADPH + H(+) [RHEA:12344]
Step 2 of 2: glutamate-1-semialdehyde 2,1-aminomutase (EC 5.4.3.8). Genes: hemL (ES692_08430, A0A5C7B7I3)
  (S)-4-amino-5-oxopentanoate = 5-aminolevulinate [RHEA:14265]

Sub-pathway: coproporphyrinogen-III from 5-aminolevulinate
Step 1 of 4: porphobilinogen synthase (EC 4.2.1.24). Genes: hemB (ES692_03970, A0A5C7BCC1)
  2 5-aminolevulinate = porphobilinogen + 2 H2O + H(+) [RHEA:24064]
Step 4 of 4: uroporphyrinogen decarboxylase (EC 4.1.1.37). Genes: hemE (ES692_03940, A0A5C7BAZ9)
  uroporphyrinogen III + 4 H(+) = coproporphyrinogen III + 4 CO2 [RHEA:19865]

Sub-pathway: protoporphyrinogen-IX from coproporphyrinogen-III (AdoMet route)
Step 1 of 1: coproporphyrinogen dehydrogenase (EC 1.3.98.3). Genes: hemN (ES692_10390, A0A5C7BD72)
  coproporphyrinogen III + 2 S-adenosyl-L-methionine = protoporphyrinogen IX + 2 5'-deoxyadenosine + 2 L-methionine + 2 CO2 [RHEA:15425]

Sub-pathway: protoporphyrin-IX from protoporphyrinogen-IX
Step 1 of 1. Genes: ES692_08350 (A0A5C7B820)
  protoporphyrinogen IX + 3 A = protoporphyrin IX + 3 AH2 [RHEA:62000]

Pathway: protoporphyrin-IX biosynthesis (porphyrin-containing compound metabolism) in Psychroserpens burtonensis.
